One subsystem of EMBL GEMs Spirosoma radiotolerans DG5A, a genome-scale metabolic model of Spirosoma radiotolerans DG5A: 104 reactions and 93 genes.
The model file names no subsystems; reactions are grouped by the subsystem or pathway that their identifiers have in BiGG, VMH, KEGG or MetaCyc, so a group may be only a fragment of its pathway.

1. 2-dehydro-D-gluconate reductase (NADH)
   H+ + NADH + 2-Dehydro-D-gluconate => D-Gluconate + NAD+  (cytosol)

2. 5-dehydro-D-gluconate reductase, EC 1.1.1.69
   5-Dehydro-D-gluconate + H+ + NADPH <=> D-Gluconate + NADP+  (cytosol)
   Genes: WP_046375359.1 or WP_046375802.1

3. Gluconokinase, EC 2.7.1.12
   ATP + D-Gluconate => 6-Phospho-D-gluconate + ADP + H+  (cytosol)
   Genes: WP_046376037.1

4. Arabinose-5-phosphate isomerase, EC 5.3.1.13
   D-Ribulose 5-phosphate <=> D-Arabinose 5-phosphate  (cytosol)
   Genes: WP_046577102.1

5. N-acetylmuramate 6-phosphate hydrolase, EC 4.2.1.126
   N-acetylmuramate 6-phosphate + H2O => N-Acetyl-D-glucosamine 6-phosphate + D-Lactate  (cytosol)
   Genes: WP_046577196.1

6. N-acetylglucosamine-6-phosphate deacetylase, EC 3.5.1.25
   N-Acetyl-D-glucosamine 6-phosphate + H2O => Acetate + D-Glucosamine 6-phosphate  (cytosol)
   Genes: WP_046573398.1 or WP_046574920.1

7. Glucosamine-6-phosphate deaminase, EC 3.5.99.6
   D-Glucosamine 6-phosphate + H2O => D-Fructose 6-phosphate + Ammonium  (cytosol)
   Genes: WP_046573397.1 or WP_046578610.1

8. Mannose-6-phosphate isomerase, EC 5.3.1.8
   D-Mannose 6-phosphate <=> D-Fructose 6-phosphate  (cytosol)
   Genes: WP_046375939.1

9. N-acetylmannosamine 6-phosphate epimerase, EC 5.1.3.9
   N-Acetyl-D-mannosamine 6-phosphate <=> N-Acetyl-D-glucosamine 6-phosphate  (cytosol)

10. N-Acetylneuraminate lyase, EC 4.1.3.3
   N-Acetylneuraminate => N-Acetyl-D-mannosamine + Pyruvate  (cytosol)
   Genes: WP_046573953.1

11. N-acetyl-D-mannosamine kinase, EC 2.7.1.60
   N-Acetyl-D-mannosamine + ATP => N-Acetyl-D-mannosamine 6-phosphate + ADP + H+  (cytosol)

12. 2-dehydro-3-deoxy-6-phosphogalactonate aldolase, EC 4.1.2.55
   2-Dehydro-3-deoxy-D-galactonate 6-phosphate <=> Glyceraldehyde 3-phosphate + Pyruvate  (cytosol)

13. Tagatose-bisphosphate aldolase, EC 4.1.2.40
   D-Tagatose 1,6-biphosphate <=> Dihydroxyacetone phosphate + Glyceraldehyde 3-phosphate  (cytosol)

14. Glycerol-3-phosphate dehydrogenase (NADP), EC 1.1.1.94
   Glycerol 3-phosphate + NADP+ <=> Dihydroxyacetone phosphate + H+ + NADPH  (cytosol)
   Genes: WP_046376358.1

15. Rhamnulose-1-phosphate aldolase, EC 4.1.2.19
   L-Rhamnulose 1-phosphate <=> Dihydroxyacetone phosphate + L-Lactaldehyde  (cytosol)

16. Lactaldehyde dehydrogenase, EC 1.2.1.22
   H2O + L-Lactaldehyde + NAD+ => 2 H+ + L-Lactate + NADH  (cytosol)
   Genes: WP_046573864.1 or WP_046574208.1

17. Lacaldehyde reductase (S-propane-1,2-diol forming), EC 1.1.1.77
   H+ + L-Lactaldehyde + NADH <=> (S)-Propane-1,2-diol + NAD+  (cytosol)
   Genes: WP_046574671.1

18. Alcohol dehydrogenase (methanol), EC 1.1.1.244
   Methanol + NAD+ <=> Formaldehyde + H+ + NADH  (cytosol)
   Genes: WP_046574671.1

19. Aldehyde dehydrogenase (propanal, NADP)
   H2O + NADP+ + Propanal => 2 H+ + NADPH + Propionate (n-C3:0)  (cytosol)
   Genes: WP_046574208.1

20. Acetate-CoA ligase (ADP-forming), EC 6.2.1.13
   ATP + CoA + Propionate (n-C3:0) => ADP + Phosphate + Propanoyl-CoA  (cytosol)
   Genes: WP_046574862.1

21. Pyruvate synthase
   2-Oxobutanoate + CoA + Ferredoxin (oxidized form 4:2) <=> CO2 + H+ + Propanoyl-CoA + Ferredoxin (reduced form 4:2)  (cytosol)

22. 3-methyl-2-oxopentanoate dehydrogenase (ferredoxin)
   (S)-3-Methyl-2-oxopentanoate + CoA + Ferredoxin (oxidized form 4:2) <=> CO2 + H+ + 2-Methylbutanoyl-CoA + Ferredoxin (reduced form 4:2)  (cytosol)

23. Phosphate acetyltransferase, EC 2.3.1.8
   Phosphate + Propanoyl-CoA => CoA + Propanoyl phosphate  (cytosol)

24. Propionate kinase, EC 2.7.2.15
   ADP + Propanoyl phosphate <=> ATP + Propionate (n-C3:0)  (cytosol)
   Genes: WP_046578596.1

25. Aldehyde dehydrogenase (butanal, NAD)
   Butanal + H2O + NAD+ => Butyrate (n-C4:0) + 2 H+ + NADH  (cytosol)
   Genes: WP_046573864.1

26. Altronate hydrolase, EC 4.2.1.7
   D-Altronate => 2-Dehydro-3-deoxy-D-gluconate + H2O  (cytosol)
   Genes: WP_046376041.1

27. 2-dehydro-3-deoxygluconokinase, EC 2.7.1.45
   2-Dehydro-3-deoxy-D-gluconate + ATP => 2-Dehydro-3-deoxy-D-gluconate 6-phosphate + ADP + H+  (cytosol)
   Genes: WP_046376281.1 or WP_046575003.1

28. L-fucose isomerase, EC 5.3.1.3
   D Arabinose <=> D-Ribulose  (cytosol)
   Genes: WP_046376133.1

29. L-arabinose isomerase, EC 5.3.1.4
   L-Arabinose <=> L-Ribulose  (cytosol)
   Genes: WP_046574985.1

30. L-ribulokinase (L-ribulose), EC 2.7.1.16
   ATP + L-Ribulose => ADP + H+ + L-Ribulose 5-phosphate  (cytosol)
   Genes: WP_046574984.1

31. L-ribulose-phosphate 4-epimerase, EC 5.1.3.4
   L-Ribulose 5-phosphate <=> D-Xylulose 5-phosphate  (cytosol)
   Genes: WP_046574988.1

32. Arginine deiminase, EC 3.5.3.6
   L-Arginine + H2O => L-Citrulline + Ammonium  (cytosol)
   Genes: WP_082111640.1

33. 6-phospho-beta-glucosidase
   H2O + 6pgg c => D-Glucose 6-phosphate + D-Glucose  (cytosol)
   Genes: WP_046578467.1

34. Phosphoglucomutase, EC 5.4.2.5
   D-Glucose 1-phosphate <=> D-Glucose 6-phosphate  (cytosol)
   Genes: WP_046375137.1 or WP_046375908.1 or WP_046577671.1

35. Alpha,alpha-trehalose-phosphate synthase (UDP-forming), EC 2.4.1.15
   D-Glucose 6-phosphate + UDPglucose => H+ + Alpha,alpha'-Trehalose 6-phosphate + UDP  (cytosol)
   Genes: WP_046574287.1

36. Trehalose-6-phosphate hydrolase, EC 3.2.1.93
   H2O + Alpha,alpha'-Trehalose 6-phosphate => D-Glucose 6-phosphate + D-Glucose  (cytosol)
   Genes: WP_046573479.1

37. Xylose isomerase, EC 5.3.1.5
   D-Glucose <=> D-Fructose  (cytosol)
   Genes: WP_046577317.1

38. Hexokinase (D-fructose:ATP), EC 2.7.1.4
   ATP + D-Fructose => ADP + D-Fructose 6-phosphate + H+  (cytosol)
   Genes: WP_046573711.1 or WP_046575614.1 or WP_046579682.1

39. 3,5-cyclic-nucleotide phosphodiesterase
   H2O + Cyclic diguanosine monophosphate => H+ + 5-Phosphoguanylyl(3->5)guanosine  (cytosol)
   Genes: WP_046375765.1 or WP_046575647.1 or WP_046576354.1 or WP_052731188.1 or WP_052731258.1

40. Cytidine hydrolase, EC 3.2.2.8
   Cytidine + H2O => Cytosine + D-Ribose  (cytosol)
   Genes: WP_046375700.1

41. Ribokinase, EC 2.7.1.15
   ATP + D-Ribose => ADP + H+ + Alpha-D-Ribose 5-phosphate  (cytosol)
   Genes: WP_046574172.1 or WP_046575003.1

42. 2,4-dihydroxyhept-2-ene-1,7-dioic acid aldolase, EC 4.1.2.52
   2,4-Dihydroxyhept-2-enedioate => Pyruvate + Succinic semialdehyde  (cytosol)
   Genes: WP_046573547.1

43. Deoxyribokinase, EC 2.7.1.15
   ATP + Deoxyribose => 2-Deoxy-D-ribose 5-phosphate + ADP + H+  (cytosol)
   Genes: WP_046575003.1

44. Deoxyribose-phosphate aldolase, EC 4.1.2.4
   2-Deoxy-D-ribose 5-phosphate => Acetaldehyde + Glyceraldehyde 3-phosphate  (cytosol)
   Genes: WP_046574892.1 or WP_046577366.1

45. Aldehyde dehydrogenase (acetaldehyde, NAD), EC 1.2.1.5
   Acetaldehyde + H2O + NAD+ => Acetate + 2 H+ + NADH  (cytosol)
   Genes: WP_046573409.1 or WP_046573864.1 or WP_046574208.1 or WP_046575689.1 or WP_046575802.1

46. Aldehyde dehydrogenase (acetaldehyde, NADP), EC 1.2.1.5
   Acetaldehyde + H2O + NADP+ => Acetate + 2 H+ + NADPH  (cytosol)
   Genes: WP_046574208.1

47. L-galactonate oxidoreductase, EC 1.1.1.
   L-Galactonate + NAD+ => H+ + NADH + D-Tagaturonate  (cytosol)
   Genes: WP_046376247.1

48. Glucuronate isomerase (D-galacturonate), EC 5.3.1.12
   D-Galacturonate <=> D-Tagaturonate  (cytosol)
   Genes: WP_046376283.1

49. Tagaturonate reductase, EC 1.1.1.58
   D-Altronate + NAD+ <=> H+ + NADH + D-Tagaturonate  (cytosol)
   Genes: WP_082111541.1

50. Galactonate dehydratase, EC 4.2.1.6
   D-Galactonate => 2-Dehydro-3-deoxy-D-galactonate + H2O  (cytosol)
   Genes: WP_052731071.1

51. 2-dehydro-3-deoxygalactonokinase, EC 2.7.1.58
   2-Dehydro-3-deoxy-D-galactonate + ATP => 2-Dehydro-3-deoxy-D-galactonate 6-phosphate + ADP + H+  (cytosol)
   Genes: WP_046375838.1

52. A-galactosidase (melibiose), EC 3.2.1.22
   H2O + Melibiose => D-Galactose + D-Glucose  (cytosol)
   Genes: WP_046574165.1

53. Galactokinase, EC 2.7.1.6
   ATP + D-Galactose <=> ADP + Alpha-D-Galactose 1-phosphate + H+  (cytosol)
   Genes: WP_046375586.1 or WP_046575348.1

54. UDPglucose--hexose-1-phosphate uridylyltransferase, EC 2.7.7.12
   Alpha-D-Galactose 1-phosphate + UDPglucose <=> D-Glucose 1-phosphate + UDPgalactose  (cytosol)

55. UDPglucose 4-epimerase, EC 5.1.3.2
   UDPglucose <=> UDPgalactose  (cytosol)
   Genes: WP_046575048.1 or WP_046576583.1 or WP_046577745.1

56. Glycerol kinase, EC 2.7.1.30
   ATP + Glycerol => ADP + Glycerol 3-phosphate + H+  (cytosol)
   Genes: WP_046577158.1

57. Glycine transaminase, EC 2.6.1.44
   L-Glutamate + Glyoxylate => 2-Oxoglutarate + Glycine  (cytosol)
   Genes: WP_046579738.1

58. Glucuronate isomerase (D-glucuronate), EC 5.3.1.12
   D-Glucuronate <=> D-Fructuronate  (cytosol)
   Genes: WP_046376283.1

59. Mannonate oxidoreductase, EC 1.1.1.57
   D-Mannonate + NAD+ <=> D-Fructuronate + H+ + NADH  (cytosol)

60. Hydroxypyruvate isomerase, EC 5.3.1.22
   Hydroxypyruvate <=> 2-Hydroxy-3-oxopropanoate  (cytosol)
   Genes: WP_046577779.1 or WP_046579117.1

61. Tartronate semialdehyde reductase, EC 1.1.1.60
   2-Hydroxy-3-oxopropanoate + H+ + NADH <=> (R)-Glycerate + NAD+  (cytosol)
   Genes: WP_082111505.1

62. Hydroxypyruvate reductase (NADH), EC 1.1.1.81
   H+ + Hydroxypyruvate + NADH => (R)-Glycerate + NAD+  (cytosol)
   Genes: WP_046576859.1 or WP_052731080.1

63. Ketoinositol reductase
   Myo-Inositol + NADP+ <=> H+ + NADPH + 2-Inosose  (cytosol)
   Genes: WP_046375472.1 or WP_046575710.1

64. B-galactosidase, EC 3.2.1.23
   H2O + Lactose => D-Galactose + D-Glucose  (cytosol)
   Genes: WP_046375411.1 or WP_046578903.1 or WP_052731362.1 or WP_082111553.1 or WP_082111579.1

65. B-galactosidase, EC 3.2.1.23
   H2O + Lactose => D-Galactose + D-Glucose  (periplasm)
   Genes: WP_046574971.1

66. Lyxose isomerase, EC 5.3.1.-
   L-Lyxose => L-Xylulose  (cytosol)

67. L-xylulokinase, EC 2.7.1.53
   ATP + L-Xylulose => ADP + H+ + L-Xylulose 5-phosphate  (cytosol)
   Genes: WP_046574984.1

68. L-xylulose 5-phosphate 3-epimerase, EC 5.1.3.22
   L-Xylulose 5-phosphate => L-Ribulose 5-phosphate  (cytosol)
   Genes: WP_046574988.1

69. Methylmalonyl-CoA mutase
   Succinyl-CoA => (S)-Methylmalonyl-CoA  (cytosol)
   Genes: WP_046375725.1

70. Methylmalonyl-CoA decarboxylase, EC 4.1.1.9
   H+ + (S)-Methylmalonyl-CoA => CO2 + Propanoyl-CoA  (cytosol)

71. Methylmalonyl-CoA epimerase, EC 5.1.99.1
   (R)-Methylmalonyl-CoA <=> (S)-Methylmalonyl-CoA  (cytosol)
   Genes: WP_046580142.1

72. Methylmalonyl-CoA mutase, EC 5.4.99.2
   Succinyl-CoA => (R)-Methylmalonyl-CoA  (cytosol)
   Genes: WP_046375725.1 or WP_046576964.1 or (WP_046375725.1 and WP_046579005.1)

73. D-mannonate hydrolyase, EC 4.2.1.8
   D-Mannonate => 2-Dehydro-3-deoxy-D-gluconate + H2O  (cytosol)
   Genes: WP_046576145.1 or WP_082111539.1

74. Phosphofructokinase, EC 2.7.1.56
   ATP + D-Tagatose 6-phosphate => ADP + H+ + D-Tagatose 1,6-biphosphate  (cytosol)
   Genes: WP_046375529.1

75. Phosphoglycolate phosphatase, EC 3.1.3.18
   2-Phosphoglycolate + H2O => Glycolate + Phosphate  (cytosol)
   Genes: WP_046375908.1

76. Phosphomannomutase, EC 5.4.2.8
   D-Mannose 1-phosphate <=> D-Mannose 6-phosphate  (cytosol)
   Genes: WP_046574746.1 or WP_046575292.1

77. Mannose 6-phosphate phosphatase
   H2O + D-Mannose 6-phosphate => D-Mannose + Phosphate  (cytosol)
   Genes: WP_046578683.1

78. Hexokinase (D-mannose:ATP), EC 2.7.1.7
   ATP + D-Mannose => ADP + H+ + D-Mannose 6-phosphate  (cytosol)
   Genes: WP_046573711.1

79. L-rhamnose isomerase, EC 5.3.1.14
   L-Rhamnose <=> L-Rhamnulose  (cytosol)
   Genes: WP_046574245.1

80. Rhamnulokinase, EC 2.7.1.5
   ATP + L-Rhamnulose => ADP + H+ + L-Rhamnulose 1-phosphate  (cytosol)

81. Sucrose hydrolyzing enzyme, EC 3.2.1.48
   H2O + Sucrose => D-Fructose + D-Glucose  (cytosol)
   Genes: WP_046576700.1

82. Alpha,alpha-trehalase (periplasm), EC 3.2.1.28
   H2O + Trehalose => 2 D-Glucose  (periplasm)
   Genes: WP_046579014.1

83. Uridine hydrolase, EC 3.2.2.3
   H2O + Uridine => D-Ribose + Uracil  (cytosol)
   Genes: WP_046375700.1

84. Xylose isomerase, EC 5.3.1.5
   D-Xylose <=> D-Xylulose  (cytosol)
   Genes: WP_046577317.1

85. Xylulokinase, EC 2.7.1.17
   ATP + D-Xylulose => ADP + H+ + D-Xylulose 5-phosphate  (cytosol)
   Genes: WP_046375551.1 or WP_046574984.1

86. Amylomaltase (maltotriose), EC 2.4.1.25
   Maltose + Maltotriose => D-Glucose + Maltotetraose  (cytosol)
   Genes: WP_082111762.1

87. Amylomaltase (maltotetraose), EC 2.4.1.25
   Maltose + Maltotetraose => D-Glucose + Maltopentaose  (cytosol)
   Genes: WP_082111762.1

88. Amylomaltase (maltopentaose), EC 2.4.1.25
   Maltose + Maltopentaose => D-Glucose + Maltohexaose  (cytosol)
   Genes: WP_082111762.1

89. Amylomaltase (maltohexaose), EC 2.4.1.25
   Maltose + Maltohexaose => D-Glucose + Maltoheptaose  (cytosol)
   Genes: WP_082111762.1

90. Maltodextrin glucosidase (maltoheptaose), EC 3.2.1.20
   H2O + Maltoheptaose => D-Glucose + Maltohexaose  (cytosol)
   Genes: WP_046576700.1

91. Maltodextrin glucosidase (maltohexaose), EC 3.2.1.20
   H2O + Maltohexaose => D-Glucose + Maltopentaose  (cytosol)
   Genes: WP_046576700.1

92. Maltodextrin glucosidase (maltopentaose), EC 3.2.1.74
   H2O + Maltopentaose => D-Glucose + Maltotetraose  (cytosol)
   Genes: WP_046576700.1

93. Maltodextrin glucosidase (maltotetraose)
   H2O + Maltotetraose => D-Glucose + Maltotriose  (cytosol)
   Genes: WP_046576700.1

94. Maltodextrin glucosidase (maltotriose), EC 3.2.1.20
   H2O + Maltotriose => D-Glucose + Maltose  (cytosol)
   Genes: WP_046576700.1

95. Maltose trehalose isomerase, EC 5.4.99.16
   Trehalose <=> Maltose  (cytosol)
   Genes: WP_046574289.1 or WP_082111663.1

96. Maltooligosyltrehalose synthase (maltotetraose)
   Maltotetraose => Maltosyltrehalose  (cytosol)
   Genes: WP_046579197.1

97. Maltooligosyltrehalose trehalohydrolase (maltosyltrehalose)
   H2O + Maltosyltrehalose => Maltose + Trehalose  (cytosol)
   Genes: WP_046375365.1

98. Alpha,alpha-trehalase, EC 3.2.1.28
   H2O + Trehalose => 2 D-Glucose  (cytosol)
   Genes: WP_046579014.1

99. Maltooligosyltrehalose synthase (maltopentaose)
   Maltopentaose => Maltotriosyltrehalose  (cytosol)
   Genes: WP_046579197.1

100. Maltooligosyltrehalose trehalohydrolase (maltotriosyltrehalose)
   H2O + Maltotriosyltrehalose => Maltotriose + Trehalose  (cytosol)
   Genes: WP_046375365.1

101. Maltooligosyltrehalose synthase (maltohexaose)
   Maltohexaose => Maltotetraosyltrehalose  (cytosol)
   Genes: WP_046579197.1

102. Maltooligosyltrehalose trehalohydrolase (maltotetraosyltrehalose)
   H2O + Maltotetraosyltrehalose => Maltotetraose + Trehalose  (cytosol)
   Genes: WP_046375365.1

103. Maltooligosyltrehalose synthase (maltoheptaose)
   Maltoheptaose => Maltopentaosyltrehalose  (cytosol)
   Genes: WP_046579197.1

104. Maltooligosyltrehalose trehalohydrolase (maltopentaosyltrehalose)
   H2O + Maltopentaosyltrehalose => Maltopentaose + Trehalose  (cytosol)
   Genes: WP_046375365.1

Subsystem: Alternate Carbon Metabolism